One subsystem of Gut microbiome atlas model msp_0077, a genome-scale metabolic model of unclassified Lachnospiraceae (metagenomic species pangenome msp_0077): 17 reactions.
The model file names no subsystems; reactions are grouped by the subsystem or pathway that their identifiers have in BiGG, VMH, KEGG or MetaCyc, so a group may be only a fragment of its pathway.

reaction | equation | compartment | EC | gene rule | PMID
NAD+ phosphohydrolase | H2O + NAD => AMP + Nicotinamide ribonucleotide | cytosol | 3.6.1.22, 3.6.1.9 | - | -
ATP:nicotinamide-nucleotide adenylyltransferase | ATP + Nicotinamide ribonucleotide <=> NAD + PPi | cytosol | 2.7.7.1, 2.7.7.18 | - | -
Nicotinamide-D-ribonucleotide amidohydrolase | H2O + Nicotinamide ribonucleotide => NH3 + Nicotinate ribonucleotide | cytosol | 3.5.1.42 | - | -
Nicotinate D-ribonucleotide:pyrophosphate phosphoribosyltransferase | PPi + Nicotinate ribonucleotide <=> H+ + PRPP + Niacin | cytosol | 2.4.2.11 | - | -
Nicotinate-nucleotide:pyrophosphate phosphoribosyltransferase | CO2 + PPi + Nicotinate ribonucleotide <=> 2 H+ + PRPP + Quinolinate | cytosol | 2.4.2.19 | - | -
Nicotinate D-ribonucleoside:orthophosphate ribosyltransferase | Phosphate + Nicotinate D-ribonucleoside <=> Niacin + Ribose 1-phosphate | cytosol | 2.4.2.1 | - | -
N-Ribosylnicotinamide:orthophosphate ribosyltransferase | Phosphate + N-Ribosylnicotinamide <=> Nicotinamide + Ribose 1-phosphate | cytosol | 2.4.2.1 | - | -
Nicotinamide amidohydrolase | H2O + Nicotinamide => NH3 + Niacin | cytosol | 3.5.1.19 | - | -
ATP:nicotinamide-nucleotide adenylyltransferase | ATP + Nicotinate ribonucleotide <=> PPi + Deamido-NAD | cytosol | 2.7.7.1, 2.7.7.18 | - | -
Deamino-NAD+:ammonia ligase (AMP-forming) | ATP + NH3 + Deamido-NAD => NAD + PPi + AMP | cytosol | 6.3.1.5 | - | -
Deamido-NAD+:L-glutamine amido-ligase (AMP-forming) | H2O + ATP + L-Glutamine + Deamido-NAD => NAD + PPi + AMP + L-Glutamate | cytosol | 6.3.5.1 | - | -
Deamino-NAD+ nucleotidohydrolase | H2O + Deamido-NAD => AMP + Nicotinate ribonucleotide | cytosol | 3.6.1.9, 3.6.1.22 | - | -
Nicotinate D-ribonucleotide phosphohydrolase | H2O + Nicotinate ribonucleotide => Phosphate + H+ + Nicotinate D-ribonucleoside | cytosol | 3.1.3.5 | - | -
Nicotinamide ribonucleotide phosphohydrolase | H2O + Nicotinamide ribonucleotide => Phosphate + H+ + N-Ribosylnicotinamide | cytosol | 3.1.3.5 | - | -
ATP:NAD+ 2'-phosphotransferase | ATP + NAD => NADP + ADP | cytosol | 2.7.1.23 | - | -
2,3-Dimethylmalate hydro-lyase | 2,3-Dimethylmalate <=> H2O + Dimethylmaleic acid | cytosol | 4.2.1.85 | - | -
quinolinate synthase | Glycerone-phosphate + Iminoaspartate => 2 H2O + Phosphate + H+ + Quinolinate | cytosol | 2.5.1.72 | - | -

Subsystem: Nicotinate and nicotinamide metabolism